One subsystem of EMBL GEMs Thiohalorhabdus denitrificans HL 19, a genome-scale metabolic model of Thiohalorhabdus denitrificans HL 19: 12 reactions and 8 genes.
The model file names no subsystems; reactions are grouped by the subsystem or pathway that their identifiers have in BiGG, VMH, KEGG or MetaCyc, so a group may be only a fragment of its pathway.

reaction | equation | compartment | EC | gene rule | PMID
Glycolaldehyde dehydrogenase | Glycolaldehyde + H2O + NAD+ => Glycolate + 2 H+ + NADH | cytosol | 1.2.1.21 | - | -
2-amino-4-hydroxy-6-hydroxymethyldihydropteridine diphosphokinase | ATP + 2 Amino 4 hydroxy 6 hydroxymethyl 7 8 dihydropteridine => AMP + H+ + 2 Amino 4 hydroxy 6 hydroxymethyl 7 8 dihydropteridine diphosphate | cytosol | - | - | -
Dihydropteroate synthase | 4-Aminobenzoate + 2 Amino 4 hydroxy 6 hydroxymethyl 7 8 dihydropteridine diphosphate => Dihydropteroate + Diphosphate | cytosol | 2.5.1.15 | WP_054964711.1 | -
Methylenetetrahydrofolate dehydrogenase (NADP) | 5,10-Methylenetetrahydrofolate + NADP+ <=> 5,10-Methenyltetrahydrofolate + NADPH | cytosol | 1.5.1.5 | WP_054965444.1 | -
Methenyltetrahydrofolate cyclohydrolase | H2O + 5,10-Methenyltetrahydrofolate <=> 10-Formyltetrahydrofolate + H+ | cytosol | 3.5.4.9 | WP_054965444.1 | -
Formyltetrahydrofolate deformylase | 10-Formyltetrahydrofolate + H2O => Formate + H+ + 5,6,7,8-Tetrahydrofolate | cytosol | 3.5.1.10 | WP_054965107.1 | -
Tetrahydrofolate aminomethyltransferase | H2O + 5,10-Methenyltetrahydrofolate => 5-Formyltetrahydrofolate + H+ | cytosol | 2.1.2.10 | WP_054965565.1 | -
Aminomethyltransferase | 5-Formyltetrahydrofolate + H+ => H2O + 5,10-Methenyltetrahydrofolate | cytosol | 2.1.2.10 | WP_054966446.1 | -
5 formethyltetrahydrofolate cyclo ligase | 5-Formyltetrahydrofolate + ATP => ADP + 5,10-Methenyltetrahydrofolate + Phosphate | cytosol | 6.3.3.2 | WP_054964922.1 | -
5 10 methylenetetrahydrofolatereductase  NADPH | 2 H+ + 5,10-Methylenetetrahydrofolate + NADPH => 5-Methyltetrahydrofolate + NADP+ | cytosol | 1.5.1.20 | WP_054966517.1 | -
Dihydrofolate reductase | 7,8-Dihydrofolate + NADP+ <=> NADPH + Folate | cytosol | - | WP_054965142.1 | -
Folate reductase | NADPH + Folate => 7,8-Dihydrofolate + NADP+ | cytosol | 1.5.1.3 | - | -

Genes: WP_054965142.1, WP_054964711.1, WP_054966446.1, WP_054964922.1, WP_054965107.1, WP_054965444.1, WP_054966517.1, WP_054965565.1

Subsystem: Folate Metabolism